DTDP-L-rhamnose biosynthesis in Sulfidibacter corallicola

Class: Carbohydrate biosynthesis. Proteins placed by automatic annotation (unreviewed entries).

Member: dTDP-4-dehydrorhamnose 3,5-epimerase (EC 5.1.3.13). Genes: rfbC (J3U87_16125, A0A8A4TWX4)
  dTDP-4-dehydro-6-deoxy-alpha-D-glucose = dTDP-4-dehydro-beta-L-rhamnose [RHEA:16969]
Member: dTDP-4-dehydrorhamnose reductase (EC 1.1.1.133). Genes: rfbD (J3U87_15310, A0A8A4TWU1)
  dTDP-beta-L-rhamnose + NADP(+) = dTDP-4-dehydro-beta-L-rhamnose + NADPH + H(+) [RHEA:21796]
